Protein homeostasis > ubiquitin-proteasome system > 26S proteasome > 19S regulatory particle > ATPase components > regulatory component RPT6
Malus domestica, MapMan bin assignment (PLAZA 5.0)

Identifier: 19.2.5.2.1.6
Parent bin: Protein homeostasis > ubiquitin-proteasome system > 26S proteasome > 19S regulatory particle > ATPase components

Genes assigned to this bin (2):
- MD02G1226600
- MD07G1087400
